Organism: Aspergillus saccharolyticus JOP 1030-1. Proteins placed by automatic annotation (unreviewed entries).

Other members. Genes: BP01DRAFT_359350 (A0A318Z8J1), BP01DRAFT_311474 (A0A318ZPC6), BP01DRAFT_353948 (A0A319A8R4)

Pathway: sphingolipid metabolism (lipid metabolism) in Aspergillus saccharolyticus JOP 1030-1.
